# RNA degradation - Citricoccus sp. SGAir0253
KEGG pathway cig03018
Organism: Citricoccus sp. SGAir0253 (Prokaryotes > Bacteria > Actinomycetota > Citricoccus)
The steps and any description are KEGG's general ones. This genome's genes are matched to them by orthology.
Class: Genetic Information Processing > Folding, sorting and degradation

[Genes]
E7744_11405: phosphopyruvate hydratase [K01689; EC 4.2.1.11]
E7744_07050: phosphopyruvate hydratase [K01689; EC 4.2.1.11]
E7744_10380: polyribonucleotide nucleotidyltransferase [K00962; EC 2.7.7.8]
E7744_08785: ribonuclease J [K12574; EC 3.1.-.-]
E7744_10320: ribonuclease J [K12574; EC 3.1.-.-]
dnaK (E7744_03030): molecular chaperone DnaK [K04043]
groL (E7744_11980): chaperonin GroEL [K04077; EC 5.6.1.7]
ppk2 (E7744_09190): polyphosphate kinase 2 [K22468; EC 2.7.4.34]
